Peptidoglycan biosynthesis - Sediminispirochaeta smaragdinae
KEGG pathway ssm00550
Organism: Sediminispirochaeta smaragdinae (Prokaryotes > Bacteria > Spirochaetota > Sediminispirochaeta)
Genes are placed on KEGG's reference pathway by orthology. The organism may not use every step.
Class: Metabolism > Glycan biosynthesis and metabolism

Peptidoglycan is a macromolecule made of long aminosugar strands cross-linked by short peptides. It forms the cell wall in bacteria surrounding the cytoplasmic membrane. The glycan strands are typically comprised of repeating N-acetylglucosamine (GlcNAc) and N-acetylmuramic acid (MurNAc) disaccharides. Each MurNAc is linked to a peptide of three to five amino acid residues. Disaccharide subunits are first assembled on the cytoplasmic side of the bacterial membrane on a polyisoprenoid anchor (lipid I and II). Polymerization of disaccharide subunits by transglycosylases and cross-linking of glycan strands by transpeptidases occur on the other side of the membrane. Bacterial cell wall biosynthesis inhibitors form a major class of antibiotics.

Reactions:
UDP-N-acetyl-alpha-D-glucosamine => UDP-N-acetyl-3-(1-carboxyvinyl)-D-glucosamine. Phosphoenolpyruvate + UDP-N-acetyl-alpha-D-glucosamine <=> UDP-N-acetyl-3-(1-carboxyvinyl)-D-glucosamine + Orthophosphate (R00660, EC 2.5.1.7). Catalysed by UDP-N-acetylglucosamine 1-carboxyvinyltransferase: Spirs_0147.
UDP-N-acetyl-3-(1-carboxyvinyl)-D-glucosamine => UDP-N-acetylmuramate. UDP-N-acetylmuramate + NAD+ <=> UDP-N-acetyl-3-(1-carboxyvinyl)-D-glucosamine + NADH + H+ (R03191, EC 1.3.1.98). Catalysed by UDP-N-acetylmuramate dehydrogenase: Spirs_2155.
UDP-N-acetylmuramate => UDP-N-acetylmuramoyl-L-alanine. ATP + UDP-N-acetylmuramate + L-Alanine <=> ADP + Orthophosphate + UDP-N-acetylmuramoyl-L-alanine (R03193, EC 6.3.2.8). Catalysed by UDP-N-acetylmuramate--alanine ligase: Spirs_2282.
UDP-N-acetylmuramoyl-L-alanine => UDP-N-acetylmuramoyl-L-alanyl-D-glutamate. ATP + UDP-N-acetylmuramoyl-L-alanine + D-Glutamate <=> ADP + Orthophosphate + UDP-N-acetylmuramoyl-L-alanyl-D-glutamate (R02783, EC 6.3.2.9). Catalysed by UDP-N-acetylmuramoylalanine--D-glutamate ligase: Spirs_2887.
UDP-N-acetylmuramoyl-L-alanyl-gamma-D-glutamyl-L-lysine + D-Alanyl-D-alanine => UDPMurNAc(oyl-L-Ala-D-gamma-Glu-L-Lys-D-Ala-D-Ala). ATP + UDP-N-acetylmuramoyl-L-alanyl-gamma-D-glutamyl-L-lysine + D-Alanyl-D-alanine <=> ADP + Orthophosphate + UDPMurNAc(oyl-L-Ala-D-gamma-Glu-L-Lys-D-Ala-D-Ala) (R04573, EC 6.3.2.10). Catalysed by UDP-N-acetylmuramoyl-tripeptide--D-alanyl-D-alanine ligase: Spirs_1547.
UDPMurNAc(oyl-L-Ala-D-gamma-Glu-L-Lys-D-Ala-D-Ala) + di-trans,poly-cis-Undecaprenyl phosphate => MurAc(oyl-L-Ala-D-gamma-Glu-L-Lys-D-Ala-D-Ala)-diphospho-undecaprenol. UDPMurNAc(oyl-L-Ala-D-gamma-Glu-L-Lys-D-Ala-D-Ala) + di-trans,poly-cis-Undecaprenyl phosphate <=> UMP + MurAc(oyl-L-Ala-D-gamma-Glu-L-Lys-D-Ala-D-Ala)-diphospho-undecaprenol (R05629, EC 2.7.8.13). Catalysed by phospho-N-acetylmuramoyl-pentapeptide-transferase: Spirs_1548.
MurAc(oyl-L-Ala-D-gamma-Glu-L-Lys-D-Ala-D-Ala)-diphospho-undecaprenol => Undecaprenyl-diphospho-N-acetylmuramoyl-(N-acetylglucosamine)-L-alanyl-gamma-D-glutamyl-L-lysyl-D-alanyl-D-alanine. MurAc(oyl-L-Ala-D-gamma-Glu-L-Lys-D-Ala-D-Ala)-diphospho-undecaprenol + UDP-N-acetyl-alpha-D-glucosamine <=> Undecaprenyl-diphospho-N-acetylmuramoyl-(N-acetylglucosamine)-L-alanyl-gamma-D-glutamyl-L-lysyl-D-alanyl-D-alanine + UDP (R05662, EC 2.4.1.227). Catalysed by UDP-N-acetylglucosamine--N-acetylmuramyl-(pentapeptide) pyrophosphoryl-undecaprenol N-acetylglucosamine transferase: Spirs_1705.
UDP-N-acetylmuramoyl-L-alanyl-D-glutamate => UDP-N-acetylmuramoyl-L-alanyl-gamma-D-glutamyl-meso-2,6-diaminopimelate. ATP + UDP-N-acetylmuramoyl-L-alanyl-D-glutamate + meso-2,6-Diaminoheptanedioate <=> ADP + Orthophosphate + UDP-N-acetylmuramoyl-L-alanyl-gamma-D-glutamyl-meso-2,6-diaminopimelate (R02788, EC 6.3.2.13). Catalysed by UDP-N-acetylmuramoyl-L-alanyl-D-glutamate--2,6-diaminopimelate ligase: Spirs_2893.
UDP-N-acetylmuramoyl-L-alanyl-gamma-D-glutamyl-meso-2,6-diaminopimelate + D-Alanyl-D-alanine => UDP-N-acetylmuramoyl-L-alanyl-D-glutamyl-6-carboxy-L-lysyl-D-alanyl-D-alanine. ATP + UDP-N-acetylmuramoyl-L-alanyl-gamma-D-glutamyl-meso-2,6-diaminopimelate + D-Alanyl-D-alanine <=> ADP + Orthophosphate + UDP-N-acetylmuramoyl-L-alanyl-D-glutamyl-6-carboxy-L-lysyl-D-alanyl-D-alanine (R04617, EC 6.3.2.10). Catalysed by UDP-N-acetylmuramoyl-tripeptide--D-alanyl-D-alanine ligase: Spirs_1547.
UDP-N-acetylmuramoyl-L-alanyl-D-glutamyl-6-carboxy-L-lysyl-D-alanyl-D-alanine + di-trans,poly-cis-Undecaprenyl phosphate => Undecaprenyl-diphospho-N-acetylmuramoyl-L-alanyl-D-glutamyl-meso-2,6-diaminopimeloyl-D-alanyl-D-alanine. UDP-N-acetylmuramoyl-L-alanyl-D-glutamyl-6-carboxy-L-lysyl-D-alanyl-D-alanine + di-trans,poly-cis-Undecaprenyl phosphate <=> UMP + Undecaprenyl-diphospho-N-acetylmuramoyl-L-alanyl-D-glutamyl-meso-2,6-diaminopimeloyl-D-alanyl-D-alanine (R05630, EC 2.7.8.13). Catalysed by phospho-N-acetylmuramoyl-pentapeptide-transferase: Spirs_1548.
Undecaprenyl-diphospho-N-acetylmuramoyl-L-alanyl-D-glutamyl-meso-2,6-diaminopimeloyl-D-alanyl-D-alanine => Undecaprenyl-diphospho-N-acetylmuramoyl-(N-acetylglucosamine)-L-alanyl-D-glutamyl-meso-2,6-diaminopimeloyl-D-alanyl-D-alanine. Undecaprenyl-diphospho-N-acetylmuramoyl-L-alanyl-D-glutamyl-meso-2,6-diaminopimeloyl-D-alanyl-D-alanine + UDP-N-acetyl-alpha-D-glucosamine <=> Undecaprenyl-diphospho-N-acetylmuramoyl-(N-acetylglucosamine)-L-alanyl-D-glutamyl-meso-2,6-diaminopimeloyl-D-alanyl-D-alanine + UDP (R05032, EC 2.4.1.227). Catalysed by UDP-N-acetylglucosamine--N-acetylmuramyl-(pentapeptide) pyrophosphoryl-undecaprenol N-acetylglucosamine transferase: Spirs_1705.
UDP-N-acetyl-3-(1-carboxyvinyl)-D-glucosamine => UDP-N-acetylmuramate. UDP-N-acetylmuramate + NADP+ <=> UDP-N-acetyl-3-(1-carboxyvinyl)-D-glucosamine + NADPH + H+ (R03192, EC 1.3.1.98). Catalysed by UDP-N-acetylmuramate dehydrogenase: Spirs_2155.
D-Alanine <=> D-Alanyl-D-alanine. ATP + 2 D-Alanine <=> ADP + Orthophosphate + D-Alanyl-D-alanine (R01150, EC 6.3.2.4). Catalysed by D-alanine-D-alanine ligase: Spirs_2895.
trans,trans-Farnesyl diphosphate => di-trans,poly-cis-Undecaprenyl diphosphate. trans,trans-Farnesyl diphosphate + 8 Isopentenyl diphosphate <=> di-trans,poly-cis-Undecaprenyl diphosphate + 8 Diphosphate (R06447, EC 2.5.1.31). Catalysed by undecaprenyl diphosphate synthase: Spirs_2867.
di-trans,poly-cis-Undecaprenyl diphosphate => di-trans,poly-cis-Undecaprenyl phosphate. di-trans,poly-cis-Undecaprenyl diphosphate + H2O <=> di-trans,poly-cis-Undecaprenyl phosphate + Orthophosphate (R05627, EC 3.6.1.27). Catalysed by undecaprenyl-diphosphatase: Spirs_3824.

Other genes on the map:
Spirs_1727: penicillin-binding protein, 1A family [K05366; EC 2.4.99.28, 3.4.16.4]
Spirs_1458: Peptidoglycan glycosyltransferase [K05367; EC 2.4.99.28]
Spirs_1549: cell division protein FtsW [K03588; EC 2.4.99.28]
Spirs_2071: rod shape-determining protein RodA [K05837; EC 2.4.99.28]
Spirs_2072: penicillin-binding protein 2 [K05515; EC 3.4.16.4]
Spirs_2628: Peptidoglycan glycosyltransferase [K03587; EC 3.4.16.4]
Spirs_1467: peptidase S11 D-alanyl-D-alanine carboxypeptidase 1 [K07258; EC 3.4.16.4]
Spirs_3789: peptidase M15B and M15C DD-carboxypeptidase VanY/endolysin [K07260; EC 3.4.17.14]
